Organism: Piedraia hortae CBS 480.64. Proteins placed by automatic annotation (unreviewed entries).

Sub-pathway: phosphatidylethanolamine from CDP-diacylglycerol
Step 1 of 2: CDP-diacylglycerol--serine O-phosphatidyltransferase (EC 2.7.8.8). Genes: K470DRAFT_272037 (A0A6A7BVU5)
  a CDP-1,2-diacyl-sn-glycerol + L-serine = a 1,2-diacyl-sn-glycero-3-phospho-L-serine + CMP + H(+) [RHEA:16913]
Step 2 of 2: phosphatidylserine decarboxylase (EC 4.1.1.65). Genes: PSD2 (K470DRAFT_272440, A0A6A7BSU2), PSD1 (K470DRAFT_230918, A0A6A7C1Y5)
  a 1,2-diacyl-sn-glycero-3-phospho-L-serine + H(+) = a 1,2-diacyl-sn-glycero-3-phosphoethanolamine + CO2 [RHEA:20828]

Pathway: phosphatidylethanolamine biosynthesis (phospholipid metabolism) in Piedraia hortae CBS 480.64.
